A KEGG organism pathway
Organism: Paraclostridium sordellii (Prokaryotes > Bacteria > Clostridia > Paraclostridium)
Projected from a reference pathway through KEGG orthologs, so not all of it need apply to this organism.
Only part of this genome's gene assignments is listed here.

## Reactions
L-Aspartate => L-Asparagine. ATP + L-Aspartate + Ammonia <=> AMP + Diphosphate + L-Asparagine (R00483, EC 6.3.1.1). Catalysed by aspartate--ammonia ligase: RSJ16_15195.
L-Asparagine => L-Aspartate. L-Asparagine + H2O <=> L-Aspartate + Ammonia (R00485, EC 3.5.1.1). Catalysed by L-asparaginase: RSJ16_15650.
Glycine <=> L-Serine. 5,10-Methylenetetrahydrofolate + Glycine + H2O <=> Tetrahydrofolate + L-Serine (R00945, EC 2.1.2.1). Catalysed by glycine hydroxymethyltransferase: RSJ16_15355.

This pathway is Cyanoamino acid metabolism - Paraclostridium sordellii.
KEGG pathway psor00460
Class: Metabolism > Metabolism of other amino acids
